Proline biosynthesis in Pediococcus claussenii ATCC BAA-344

Genome GCF_000237995.1 (Bacilli); 3 of 4 orthologous groups present.

- ProB, Glutamate 5-kinase (COG0263; EC 2.7.2.11): PECL_RS07045 (WP_041534649.1, 272 aa)
- ProA, Gamma-glutamyl phosphate reductase (COG0014; EC 1.2.1.41): PECL_RS07040 (WP_148265551.1, 415 aa)
- ProC, Pyrroline-5-carboxylate reductase (COG0345; EC 1.5.1.2): PECL_RS01470 (WP_014214819.1, 263 aa)
Not found in this genome: OCDMu (COG2423)
